Organism: Durio zibethinus
Source: MapMan bin assignment (PLAZA 5.0)

Genes assigned to this bin (1):
- Duzib151G0578

MapMan bin: Cell cycle organisation > germline development > embryogenesis > regulatory factor (GEX3)
Identifier: 13.7.4.2
Parent bin: Cell cycle organisation > germline development > embryogenesis
